Organism: Roseivivax marinus. Proteins placed by automatic annotation (unreviewed entries).

Member: ribonucleoside-diphosphate reductase (EC 1.17.4.1). Genes: ATO8_19199 (W4HFZ5), ATO8_19194 (W4HGE9)
  a 2'-deoxyribonucleoside 5'-diphosphate + [thioredoxin]-disulfide + H2O = a ribonucleoside 5'-diphosphate + [thioredoxin]-dithiol [RHEA:23252]

Pathway: DNA replication (genetic information processing) in Roseivivax marinus.
